# Predicted complex CASTOR1-CDC42EP3-MON1B-PLAAT4
Organism: Homo sapiens
Complex Portal accession: CPX-20150

Components:
- MON1B (Vacuolar fusion protein MON1 homolog B, UniProt Q7L1V2)
- CASTOR1 (Cytosolic arginine sensor for mTORC1 subunit 1, UniProt Q8WTX7)
- CDC42EP3 (Cdc42 effector protein 3, UniProt Q9UKI2)
- PLAAT4 (Phospholipase A and acyltransferase 4, UniProt Q9UL19)

hu.MAP: huMAP3_11925.1
Evidence: machine learning method evidence used in automatic assertion (ECO:0008004)